Glycerophospholipid metabolism in Novimethylophilus kurashikiensis

Class: Membrane lipid metabolism. Proteins placed by automatic annotation (unreviewed entries).

Member: glycerol-3-phosphate dehydrogenase [NAD(P)(+)] (EC 1.1.1.94); glycerol-3-phosphate dehydrogenase (NAD(+)) (EC 1.1.1.8). Genes: gpsA (NMK_3046, A0A2R5FC61)
  sn-glycerol 3-phosphate + NAD(+) = dihydroxyacetone phosphate + NADH + H(+) [RHEA:11092]
  sn-glycerol 3-phosphate + NADP(+) = dihydroxyacetone phosphate + NADPH + H(+) [RHEA:11096]
